Galactose metabolism in Tetraodon nigroviridis

Class: Carbohydrate metabolism. Proteins placed by automatic annotation (unreviewed entries).

Member: UDP-glucose--hexose-1-phosphate uridylyltransferase (EC 2.7.7.12). Genes: ENSTNIG00000004713.1 (H3CGI8)
  alpha-D-galactose 1-phosphate + UDP-alpha-D-glucose = alpha-D-glucose 1-phosphate + UDP-alpha-D-galactose [RHEA:13989]
Member: UDP-glucose 4-epimerase (EC 5.1.3.2); UDP-N-acetylglucosamine 4-epimerase (EC 5.1.3.7). Genes: ENSTNIG00000016896.1 (H3DHM0)
  UDP-alpha-D-glucose = UDP-alpha-D-galactose [RHEA:22168]
  UDP-N-acetyl-alpha-D-glucosamine = UDP-N-acetyl-alpha-D-galactosamine [RHEA:20517]
Member: aldose 1-epimerase (EC 5.1.3.3). Genes: ENSTNIG00000002414.1 (H3C9K6)
  alpha-D-galactose = beta-D-galactose [RHEA:28675]
